Sulfur metabolism in Lynx pardinus

Class: Energy metabolism. Proteins placed by automatic annotation (unreviewed entries).

Member: sulfite oxidase (EC 1.8.3.1). Genes: LYPA_23C005435 (A0A485NIW0)
  sulfite + O2 + H2O = sulfate + H2O2 [RHEA:24600]
